A KEGG organism pathway
Organism: Macaca thibetana thibetana (Pere David's macaque) (Eukaryotes > Animals > Mammals > Primates)
The steps and any description are KEGG's general ones. This genome's genes are matched to them by orthology.

## Reactions
* 3-Methyl-2-oxobutanoic acid => L-Valine. L-Valine + 2-Oxoglutarate <=> 3-Methyl-2-oxobutanoic acid + L-Glutamate (R01214, EC 2.6.1.42). Catalysed by branched-chain amino acid aminotransferase: BCAT1 (126930061), BCAT2 (126943581).
* (S)-3-Methyl-2-oxopentanoic acid => L-Isoleucine. L-Isoleucine + 2-Oxoglutarate <=> (S)-3-Methyl-2-oxopentanoic acid + L-Glutamate (R02199, EC 2.6.1.42). Catalysed by branched-chain amino acid aminotransferase: BCAT1, BCAT2.
* L-Threonine => 2-Oxobutanoate. L-Threonine <=> 2-Oxobutanoate + Ammonia (R00996, EC 4.3.1.19). Catalysed by L-serine/L-threonine ammonia-lyase: SDSL (126931488), SDS (126931491).
* L-Leucine <=> 4-Methyl-2-oxopentanoate. L-Leucine + 2-Oxoglutarate <=> 4-Methyl-2-oxopentanoate + L-Glutamate (R01090, EC 2.6.1.42). Catalysed by branched-chain amino acid aminotransferase: BCAT1, BCAT2.

## Compounds on the reference map, across all species
Pyruvate; Acetyl-CoA; 2-Oxobutanoate; L-Leucine; 3-Methyl-2-oxobutanoic acid; L-Valine; L-Threonine; 4-Methyl-2-oxopentanoate; L-Isoleucine; (S)-3-Methyl-2-oxopentanoic acid; 2-Methylmaleate; alpha-Isopropylmalate; (R)-2-Methylmalate; 2-Isopropylmaleate; 3-Hydroxy-3-methyl-2-oxobutanoic acid; (2S)-2-Isopropyl-3-oxosuccinate; (R)-2,3-Dihydroxy-3-methylbutanoate; (2R,3S)-3-Isopropylmalate; (S)-2-Aceto-2-hydroxybutanoate; (R)-2,3-Dihydroxy-3-methylpentanoate; (S)-2-Acetolactate; D-erythro-3-Methylmalate; (R)-3-Hydroxy-3-methyl-2-oxopentanoate

This pathway is Valine, leucine and isoleucine biosynthesis - Macaca thibetana thibetana (Pere David's macaque).
KEGG pathway mthb00290
Class: Metabolism > Amino acid metabolism

## Related pathways
* Glycine, serine and threonine metabolism; Valine, leucine and isoleucine degradation; Pyruvate metabolism
